# Protein biosynthesis > organelle machinery > plastidial ribosome > plastidial ribosome-associated proteins > ribosome biogenesis factor (RsgA)

Organism: Utricularia gibba
Source: MapMan bin assignment (PLAZA 5.0)

Genes assigned to this bin (1):
- unitig_88.g27631

Identifier: 17.7.2.3.4
Parent bin: Protein biosynthesis > organelle machinery > plastidial ribosome > plastidial ribosome-associated proteins
